Pathway: Folate transport and metabolism - Anarhichas minor (spotted wolffish)
KEGG pathway amir04981
Organism: Anarhichas minor (spotted wolffish) (Eukaryotes > Animals > Fishes > other Teleostei)
Genes are placed on KEGG's reference pathway by orthology. The organism may not use every step.
Only part of this genome's gene assignments is listed here.
Class: Organismal Systems > Digestive system

Genes
  abcc1 (142939161): ATP-binding cassette, subfamily C (CFTR/MRP), member 1 [K05665; EC 7.6.2.3]
  abcc6a (142948722): ATP-binding cassette, subfamily C (CFTR/MRP), member 1 [K05665; EC 7.6.2.3]
  abcc3 (142951522): ATP-binding cassette, subfamily C (CFTR/MRP), member 3 [K05667]
  142962444: ATP-binding cassette, subfamily C (CFTR/MRP), member 5 [K05668]
  slc22a6l (142960059): MFS transporter, OCT family, solute carrier family 22 (organic anion transporter), member 6 [K08203]
  mthfr (142938517): methylenetetrahydrofolate reductase (NADPH) [K25004; EC 1.5.1.53]
